AGORA2 Intestinimonas butyriciproducens SRB 521 5 I: Folate metabolism
Organism: Intestinimonas butyriciproducens SRB 521 5 I
9 reactions and 9 genes.
Reactions are grouped by the subsystem they have in other AGORA2 strains.

1. 4-amino-4-deoxychorismate synthase (ADCS), EC 2.6.1.85
   chorismate + L-glutamine => 4-amino-4-deoxychorismate + L-glutamate  (cytoplasm)
   Genes: Intestinimonas_butyriciproducens_SRB_521_5_I__.RAST.CDS.1569
   MetaNetX MNXR30623

2. alkaline phosphatase (Dihydroneopterin) (AKP1), EC 3.1.3.1
   7,8-dihydroneopterin 3-triphosphate(4-) + 3 H2O => Dihydroneopterin + 2 H+ + 3 phosphate  (cytoplasm)
   Genes: Intestinimonas_butyriciproducens_SRB_521_5_I__.RAST.CDS.2721 or Intestinimonas_butyriciproducens_SRB_521_5_I__.RAST.CDS.1096
   MetaNetX MNXR603

3. dihydrofolate reductase (DHFOR2), EC 1.5.1.3
   7,8-Dihydrofolate + NADP+ <=> Folate + NADPH  (cytoplasm)
   Genes: Intestinimonas_butyriciproducens_SRB_521_5_I__.RAST.CDS.642 or Intestinimonas_butyriciproducens_SRB_521_5_I__.RAST.CDS.2550
   MetaNetX MNXR2269

4. Dihydrofolate Reductase (DHFR), EC 1.5.1.3
   7,8-Dihydrofolate + H+ + NADPH <=> NADP+ + 5,6,7,8-Tetrahydrofolate  (cytoplasm)
   Genes: Intestinimonas_butyriciproducens_SRB_521_5_I__.RAST.CDS.2550 or Intestinimonas_butyriciproducens_SRB_521_5_I__.RAST.CDS.642
   Rhea 15012; KEGG R00939; MetaNetX MNXR97401

5. Formate-Tetrahydrofolate Ligase (FTHFL), EC 6.3.2.17
   ATP + Formate + 5,6,7,8-Tetrahydrofolate => 10-Formyltetrahydrofolate + ADP + phosphate  (cytoplasm)
   Genes: Intestinimonas_butyriciproducens_SRB_521_5_I__.RAST.CDS.1014
   MetaNetX MNXR2319

6. Methenyltetrahydrofolate Cyclohydrolase (MTHFC), EC 3.5.4.9
   H2O + 5,10-Methenyltetrahydrofolate <=> 10-Formyltetrahydrofolate + H+  (cytoplasm)
   Genes: Intestinimonas_butyriciproducens_SRB_521_5_I__.RAST.CDS.1014 or (Intestinimonas_butyriciproducens_SRB_521_5_I__.RAST.CDS.1913 and Intestinimonas_butyriciproducens_SRB_521_5_I__.RAST.CDS.1913)
   Rhea 23703; KEGG R01655; MetaNetX MNXR101748

7. 5-Formethyltetrahydrofolate Cyclo-Ligase (FTHFCL), EC 6.3.3.2
   5-formyltetrahydrofolate(2-) + ATP => ADP + 5,10-Methenyltetrahydrofolate + phosphate  (cytoplasm)
   Genes: Intestinimonas_butyriciproducens_SRB_521_5_I__.RAST.CDS.2450
   Rhea 10491; KEGG R02301; MetaNetX MNXR99668

8. Methylenetetrahydrofolate Dehydrogenase (NADP) (MTHFD), EC 1.5.1.5
   5,10-Methylenetetrahydrofolate + NADP+ <=> 5,10-Methenyltetrahydrofolate + NADPH  (cytoplasm)
   Genes: Intestinimonas_butyriciproducens_SRB_521_5_I__.RAST.CDS.1913 and Intestinimonas_butyriciproducens_SRB_521_5_I__.RAST.CDS.1913
   Rhea 22815; KEGG R01220; MetaNetX MNXR101749

9. methylenetetrahydrofolate reductase NADPH2 (METFR), EC 1.5.1.20
   5-Methyltetrahydrofolate + NADP+ <=> 2 H+ + 5,10-Methylenetetrahydrofolate + NADPH  (cytoplasm)
   Genes: Intestinimonas_butyriciproducens_SRB_521_5_I__.RAST.CDS.122
   MetaNetX MNXR3645

Genes: Intestinimonas_butyriciproducens_SRB_521_5_I__.RAST.CDS.1569, Intestinimonas_butyriciproducens_SRB_521_5_I__.RAST.CDS.2721, Intestinimonas_butyriciproducens_SRB_521_5_I__.RAST.CDS.1096, Intestinimonas_butyriciproducens_SRB_521_5_I__.RAST.CDS.642, Intestinimonas_butyriciproducens_SRB_521_5_I__.RAST.CDS.2550, Intestinimonas_butyriciproducens_SRB_521_5_I__.RAST.CDS.2450, Intestinimonas_butyriciproducens_SRB_521_5_I__.RAST.CDS.1014, Intestinimonas_butyriciproducens_SRB_521_5_I__.RAST.CDS.122, Intestinimonas_butyriciproducens_SRB_521_5_I__.RAST.CDS.1913